Organism: Carpinus fangiana
Source: MapMan bin assignment (PLAZA 5.0)

Genes assigned to this bin (4):
Cfa005833, Cfa005835, Cfa005838, Cfa023437

MapMan bin: Nucleotide metabolism > purines > ribonucleotide (RN) anabolism > aminoimidazole RN synthase
Identifier: 6.1.1.5
Parent bin: Nucleotide metabolism > purines > ribonucleotide (RN) anabolism
